Lipoprotein biosynthesis (N-acyl transfer) in Hymenobacter sedentarius

Class: Protein modification. Proteins placed by automatic annotation (unreviewed entries).

Member: apolipoprotein N-acyltransferase (EC 2.3.1.269). Genes: lnt (AUC43_05050, A0A0U4A8G8)
  N-terminal S-1,2-diacyl-sn-glyceryl-L-cysteinyl-[lipoprotein] + a glycerophospholipid = N-acyl-S-1,2-diacyl-sn-glyceryl-L-cysteinyl-[lipoprotein] + a 2-acyl-sn-glycero-3-phospholipid + H(+) [RHEA:48228]
